Siroheme biosynthesis in Acinetobacter haemolyticus CIP 64.3 = MTCC 9819

Class: Porphyrin-containing compound metabolism. Proteins placed by automatic annotation (unreviewed entries).

Sub-pathway: precorrin-2 from uroporphyrinogen III
Step 1 of 1: uroporphyrinogen-III C-methyltransferase (EC 2.1.1.107); sirohydrochlorin ferrochelatase (EC 4.99.1.4); precorrin-2 dehydrogenase (EC 1.3.1.76). Genes: cysG (F927_02399, N9F3Q8)
  uroporphyrinogen III + 2 S-adenosyl-L-methionine = precorrin-2 + 2 S-adenosyl-L-homocysteine + H(+) [RHEA:32459]
  siroheme + 2 H(+) = sirohydrochlorin + Fe(2+) [RHEA:24360]
  precorrin-2 + NAD(+) = sirohydrochlorin + NADH + 2 H(+) [RHEA:15613]
